(R)-pantothenate biosynthesis in Aequorivita sublithincola DSM 14238

Class: Cofactor biosynthesis. Proteins placed by automatic annotation (unreviewed entries).

Sub-pathway: (R)-pantoate from 3-methyl-2-oxobutanoate
Step 1 of 2: 3-methyl-2-oxobutanoate hydroxymethyltransferase (EC 2.1.2.11). Genes: panB (Aeqsu_2571, I3YYF8)
  (6R)-5,10-methylene-5,6,7,8-tetrahydrofolate + 3-methyl-2-oxobutanoate + H2O = 2-dehydropantoate + (6S)-5,6,7,8-tetrahydrofolate [RHEA:11824]

Sub-pathway: beta-alanine from L-aspartate
Step 1 of 1: aspartate 1-decarboxylase (EC 4.1.1.11). Genes: panD (Aeqsu_1368, I3YV43)
  L-aspartate + H(+) = beta-alanine + CO2 [RHEA:19497]

Sub-pathway: (R)-pantothenate from (R)-pantoate and beta-alanine
Step 1 of 1: pantoate--beta-alanine ligase (AMP-forming) (EC 6.3.2.1). Genes: panC (Aeqsu_1367, I3YV42)
  (R)-pantoate + beta-alanine + ATP = (R)-pantothenate + AMP + diphosphate + H(+) [RHEA:10912]
